Organism: Sulfitobacter indolifex DSM 14862, genome GCF_022788655.1 (Alphaproteobacteria); 6 of 16 orthologous groups of one pathway present.

- RpoA, DNA-directed RNA polymerase, alpha subunit/40 kD subunit (COG0202): DSM14862_RS02665 (WP_007118862.1, 338 aa)
- RpoB, DNA-directed RNA polymerase, beta subunit/140 kD subunit (COG0085): DSM14862_RS02460 (WP_007118821.1, 1378 aa)
- RpoC, DNA-directed RNA polymerase, beta' subunit/160 kD subunit (COG0086): DSM14862_RS02465 (WP_007118822.1, 1416 aa)
- RpoD, DNA-directed RNA polymerase, sigma subunit (sigma70/sigma32) (COG0568): DSM14862_RS10675 (WP_007120702.1, 298 aa), DSM14862_RS10830 (WP_040701763.1, 660 aa), DSM14862_RS14310 (WP_007117989.1, 292 aa)
- RpoE, DNA-directed RNA polymerase specialized sigma subunit, sigma24 family (COG1595): DSM14862_RS00715 (WP_007118478.1, 185 aa), DSM14862_RS00725 (WP_007118480.1, 269 aa), DSM14862_RS03790 (WP_007119094.1, 182 aa), DSM14862_RS10900 (WP_113075749.1, 195 aa)
- RpoZ, DNA-directed RNA polymerase, subunit K/omega (COG1758): DSM14862_RS15175 (WP_007118158.1, 117 aa)
Not found in this genome: RpoE (COG3343), RpoEps (COG5503), RpoF (COG1460), RpoN (COG1508), FliA (COG1191), RPB5 (COG2012), RPB7 (COG1095), RPB9 (COG1594), RPB11 (COG1761), RPC10 (COG1996)

Pathway or system: RNA polymerase.
